A KEGG organism pathway
Organism: Edwardsiella anguillarum (Prokaryotes > Bacteria > Enterobacteria > Edwardsiella)
Projected from a reference pathway through KEGG orthologs, so not all of it need apply to this organism.

## Reaction sequence 1
(1) L-Glutamate => N-Acetyl-L-glutamate. Acetyl-CoA + L-Glutamate <=> CoA + N-Acetyl-L-glutamate (R00259, EC 2.3.1.1). Catalysed by amino-acid N-acetyltransferase: argAB (ETEE_2477).
(2) N-Acetyl-L-glutamate => N-Acetyl-L-glutamate 5-phosphate. ATP + N-Acetyl-L-glutamate <=> ADP + N-Acetyl-L-glutamate 5-phosphate (R02649, EC 2.7.2.8). Catalysed by acetylglutamate kinase: argB (ETEE_1700).
(3) N-Acetyl-L-glutamate 5-phosphate => N-Acetyl-L-glutamate 5-semialdehyde. N-Acetyl-L-glutamate 5-semialdehyde + Orthophosphate + NADP+ <=> N-Acetyl-L-glutamate 5-phosphate + NADPH + H+ (R03443, EC 1.2.1.38). Catalysed by N-acetyl-gamma-glutamyl-phosphate reductase: argC (ETEE_1701).
(4) N-Acetyl-L-glutamate 5-semialdehyde => N-Acetylornithine. N-Acetylornithine + 2-Oxoglutarate <=> N-Acetyl-L-glutamate 5-semialdehyde + L-Glutamate (R02283, EC 2.6.1.11). Catalysed by acetylornithine/N-succinyldiaminopimelate aminotransferase: argD (ETEE_1475).
(5) N-Acetylornithine => L-Ornithine. N-Acetylornithine + H2O <=> Acetate + L-Ornithine (R00669, EC 3.5.1.16). Catalysed by acetylornithine deacetylase: argE (ETEE_1703).

## Reaction sequence 2
(1) Carbamoyl phosphate + L-Ornithine => L-Citrulline. Carbamoyl phosphate + L-Ornithine <=> Orthophosphate + L-Citrulline (R01398, EC 2.1.3.3). Catalysed by ornithine carbamoyltransferase: argF (ETEE_1301).
(2) L-Citrulline + L-Aspartate => N-(L-Arginino)succinate. ATP + L-Citrulline + L-Aspartate <=> AMP + Diphosphate + N-(L-Arginino)succinate (R01954, EC 6.3.4.5). Catalysed by argininosuccinate synthase: argG (ETEE_1699).
(3) N-(L-Arginino)succinate => L-Arginine + Fumarate. N-(L-Arginino)succinate <=> Fumarate + L-Arginine (R01086, EC 4.3.2.1). Catalysed by argininosuccinate lyase: argH (ETEE_1698).

## Reaction sequence 3 (genes listed for only part of it)
(1) Ammonia => L-Glutamine. ATP + L-Glutamate + Ammonia <=> ADP + Orthophosphate + L-Glutamine (R00253, EC 6.3.1.2). Catalysed by glutamine synthetase: glnA (ETEE_1716).
(2) L-Glutamine => Carbamoyl phosphate. 2 ATP + L-Glutamine + HCO3- + H2O <=> 2 ADP + Orthophosphate + L-Glutamate + Carbamoyl phosphate (R00575, EC 6.3.5.5). Catalysed by carbamoyl-phosphate synthase large subunit: carB (ETEE_2357); carbamoyl-phosphate synthase small subunit: carA (ETEE_2356).
(3) Carbamoyl phosphate => L-Citrulline. Reaction R01398 (argF), as in step 1 of reaction sequence 2.
(4) L-Citrulline => N-(L-Arginino)succinate. Reaction R01954 (argG), as in step 2 of reaction sequence 2.
(5) N-(L-Arginino)succinate => L-Arginine. Reaction R01086 (argH), as in step 3 of reaction sequence 2.
(6) L-Arginine => CO2 + Ammonia. Reaction R13308. No gene is listed for this step.

## Further reactions
N-Acetyl-L-citrulline => L-Citrulline. N-Acetyl-L-citrulline + H2O <=> Acetate + L-Citrulline (R09107, EC 3.5.1.16). Catalysed by acetylornithine deacetylase: argE.
Ammonia <=> Carbamoyl phosphate. ATP + Ammonia + HCO3- <=> ADP + Carbamoyl phosphate + H2O (R00150, EC 2.7.2.2). Catalysed by carbamate kinase: arcC (ETEE_3351), yqeA (ETEE_1402).
L-Glutamate <=> Ammonia. L-Glutamate + NADP+ + H2O <=> 2-Oxoglutarate + Ammonia + NADPH + H+ (R00248, EC 1.4.1.4). Catalysed by glutamate dehydrogenase (NADP+): gdhA (ETEE_1584).
L-Glutamine => Ammonia. L-Glutamine + H2O <=> L-Glutamate + Ammonia (R00256, EC 3.5.1.2, 6.3.5.5). Catalysed by glutaminase: glsA (ETEE_1089), glsA (ETEE_2022); carbamoyl-phosphate synthase large subunit: carB; carbamoyl-phosphate synthase small subunit: carA.
2-Oxoglutarate => L-Glutamate. L-Alanine + 2-Oxoglutarate <=> Pyruvate + L-Glutamate (R00258, EC 2.6.1.2). Catalysed by alanine-synthesizing transaminase: alaA (ETEE_0415).
2-Oxoglutarate => L-Glutamate. L-Aspartate + 2-Oxoglutarate <=> Oxaloacetate + L-Glutamate (R00355, EC 2.6.1.1). Catalysed by aspartate aminotransferase: aspC (ETEE_3183).

The pathway described above: Arginine biosynthesis - Edwardsiella anguillarum
KEGG pathway ete00220
Class: Metabolism > Amino acid metabolism

## Modules complete in this genome
Ornithine biosynthesis, glutamate => ornithine (M00028)
Arginine biosynthesis, ornithine => arginine (M00844)
